Protein modification > phosphorylation > TKL protein kinase superfamily > protein kinase (LRR-II)
Lolium perenne, MapMan bin assignment (PLAZA 5.0)

Identifier: 18.4.1.2
Parent bin: Protein modification > phosphorylation > TKL protein kinase superfamily

Genes assigned to this bin (11):
- V3.Lp_chr1_0G4636
- V3.Lp_chr7_0.1G2866
- V3.Lp_chr5_0G4468
- V3.Lp_chr7_0.1G5348
- V3.Lp_chr7_0.1G6940
- V3.Lp_chr4_0G7326
- V3.Lp_chr2_0G21902
- V3.Lp_chr6_0G7608
- V3.Lp_chr3_0G1946
- V3.Lp_chr4_0G20352
- V3.Lp_chr6_0G15036
